Acetoin degradation in Loktanella salsilacus

Class: Ketone degradation. Proteins placed by automatic annotation (unreviewed entries).

Other members. Genes: SAMN04488004_103168 (A0A1I4D1W4)
